Biotin biosynthesis in Gillisia mitskevichiae

Class: Cofactor biosynthesis. Proteins placed by automatic annotation (unreviewed entries).

Sub-pathway: 7,8-diaminononanoate from 8-amino-7-oxononanoate (SAM route)
Step 1 of 1: adenosylmethionine--8-amino-7-oxononanoate transaminase (EC 2.6.1.62). Genes: bioA (BC962_0167, A0A495PWM5)
  (8S)-8-amino-7-oxononanoate + S-adenosyl-L-methionine = S-adenosyl-4-methylsulfanyl-2-oxobutanoate + (7R,8S)-7,8-diammoniononanoate [RHEA:16861]

Sub-pathway: biotin from 7,8-diaminononanoate
Step 1 of 2: dethiobiotin synthase (EC 6.3.3.3). Genes: bioD (BC962_0168, A0A495PY80)
  (7R,8S)-7,8-diammoniononanoate + CO2 + ATP = (4R,5S)-dethiobiotin + ADP + phosphate + 3 H(+) [RHEA:15805]
Step 2 of 2: biotin synthase (EC 2.8.1.6). Genes: bioB (BC962_0164, A0A495PVH9)
  (4R,5S)-dethiobiotin + (sulfur carrier)-SH + 2 reduced [2Fe-2S]-[ferredoxin] + 2 S-adenosyl-L-methionine = (sulfur carrier)-H + biotin + 2 5'-deoxyadenosine + 2 L-methionine + 2 oxidized [2Fe-2S]-[ferredoxin] [RHEA:22060]
